Organism: Allobaculum mucilyticum 128, genome GCF_022701195.1 (Erysipelotrichia); 5 of 7 orthologous groups of one pathway present.

- PncA, Ureidoacrylate amidohydrolase (COG1335; EC 3.5.1.110): KWG62_RS10030 (WP_230226459.1, 202 aa)
  (1) (Z)-3-ureidoacrylate + H2O + H(+) = (Z)-3-aminoacrylate + NH4(+) + CO2. (2) (Z)-2-methylureidoacrylate + H2O + H(+) = (Z)-2-methylaminoacrylate + NH4(+) + CO2
- RidA, Enamine deaminase RidA (COG0251; EC 3.5.99.10): KWG62_RS08675 (WP_268259491.1, 124 aa), KWG62_RS10795 (WP_230226846.1, 135 aa)
  (1) 2-iminobutanoate + H2O = 2-oxobutanoate + NH4(+). (2) 2-iminopropanoate + H2O = pyruvate + NH4(+)
- NfnB, Malonic semialdehyde reductase (COG0778; EC 1.1.1.298): KWG62_RS01840 (WP_230227620.1, 164 aa), KWG62_RS08305 (WP_230227070.1, 180 aa)
  3-hydroxypropanoate + NADP(+) = 3-oxopropanoate + NADPH + H(+)
- RutF, NADH-flavin reductase (COG1853; EC 1.5.1.42): KWG62_RS08265 (WP_230227052.1, 174 aa)
  FMNH2 + NAD(+) = FMN + NADH + 2 H(+)
- UraA, Xanthine/uracil permease (COG2233): KWG62_RS07470 (WP_230226794.1, 443 aa)
Not found in this genome: SsuD (COG2141), YdfG (COG4221)

Pathway or system: Pyrimidine degradation.
